A KEGG organism pathway
Organism: Caenorhabditis briggsae (nematode) (Eukaryotes > Animals > other Ecdysozoa > Nematodes)
Derived from the reference map by orthology, which does not show that the pathway is active here.

Reaction sequence 1
Step 1: (Glc)3 (GlcNAc)2 (Man)9 (Asn)1 => (Glc)2 (GlcNAc)2 (Man)9 (Asn)1. H2O + G00009 <=> beta-D-Glucose + G00171 (R05979, EC 3.2.1.106). Catalysed by mannosyl-oligosaccharide glucosidase: CBG_05981.
Step 2: (Glc)2 (GlcNAc)2 (Man)9 (Asn)1 => (Glc)1 (GlcNAc)2 (Man)9 (Asn)1. H2O + G00171 <=> D-Glucose + G00010 (R05980, EC 3.2.1.207). Catalysed by mannosyl-oligosaccharide alpha-1,3-glucosidase: CBG_08162, CBG_19359.
Step 3: (Glc)1 (GlcNAc)2 (Man)9 (Asn)1 => (GlcNAc)2 (Man)9 (Asn)1. H2O + G00010 <=> D-Glucose + G00011 (R05981, EC 3.2.1.207). Catalysed by mannosyl-oligosaccharide alpha-1,3-glucosidase: CBG_08162, CBG_19359.
Step 4: (GlcNAc)2 (Man)9 (Asn)1 => (GlcNAc)2 (Man)8 (Asn)1. H2O + G00011 <=> D-Mannose + G10694 (R06722, EC 3.2.1.209). Catalysed by endoplasmic reticulum Man9GlcNAc2 1,2-alpha-mannosidase: CBG_14624.
Step 5: (GlcNAc)2 (Man)8 (Asn)1 => (GlcNAc)2 (Man)5 (Asn)1. G10694 + 3 H2O <=> G00012 + 3 D-Mannose (R12479, EC 3.2.1.113). Catalysed by mannosyl-oligosaccharide alpha-1,2-mannosidase: CBG_11884, CBG_21758, CBG_23347.

Reaction sequence 2 (genes listed for only part of it)
Step 1: Dolichyl phosphate => N-Acetyl-D-glucosaminyldiphosphodolichol. UDP-N-acetyl-alpha-D-glucosamine + Dolichyl phosphate <=> UMP + N-Acetyl-D-glucosaminyldiphosphodolichol (R05969, EC 2.7.8.15). Catalysed by UDP-N-acetylglucosamine--dolichyl-phosphate N-acetylglucosaminephosphotransferase: CBG_24468, CBG_24515.
Step 2: N-Acetyl-D-glucosaminyldiphosphodolichol => N,N'-Chitobiosyldiphosphodolichol. UDP-N-acetyl-D-glucosamine + N-Acetyl-D-glucosaminyldiphosphodolichol <=> UDP + N,N'-Chitobiosyldiphosphodolichol (R05970, EC 2.4.1.141). Catalysed by beta-1,4-N-acetylglucosaminyltransferase: Cbr-hpo-17 (CBG_11418); beta-1,4-N-acetylglucosaminyltransferase: Cbr-hpo-16 (CBG_10740).
Step 3: N,N'-Chitobiosyldiphosphodolichol => (GlcNAc)2 (Man)1 (PP-Dol)1. GDP-D-mannose + N,N'-Chitobiosyldiphosphodolichol <=> GDP + G00003 (R05972, EC 2.4.1.142). Catalysed by beta-1,4-mannosyltransferase: CBG_19680.
Step 4: (GlcNAc)2 (Man)1 (PP-Dol)1 => (GlcNAc)2 (Man)2 (PP-Dol)1. GDP-D-mannose + G00003 <=> GDP + G00004 (R05973, EC 2.4.1.132). Catalysed by alpha-1,3/alpha-1,6-mannosyltransferase: CBG_02380.
Step 5: (GlcNAc)2 (Man)2 (PP-Dol)1 => (GlcNAc)2 (Man)3 (PP-Dol)1. GDP-D-mannose + G00004 <=> GDP + G00005 (R06238, EC 2.4.1.257). Catalysed by alpha-1,3/alpha-1,6-mannosyltransferase: CBG_02380.
Step 6: (GlcNAc)2 (Man)3 (PP-Dol)1 => (GlcNAc)2 (Man)4 (PP-Dol)1. G00005 + GDP-D-mannose <=> G10526 + GDP (R06127, EC 2.4.1.131). Catalysed by alpha-1,2-mannosyltransferase: CBG_15348.
Step 7: (GlcNAc)2 (Man)4 (PP-Dol)1 => (GlcNAc)2 (Man)5 (PP-Dol)1. G10526 + GDP-D-mannose <=> G00006 + GDP (R06128, EC 2.4.1.131). Catalysed by alpha-1,2-mannosyltransferase: CBG_15348.
Step 8: (GlcNAc)2 (Man)5 (PP-Dol)1 => (GlcNAc)2 (Man)6 (PP-Dol)1. Dolichyl phosphate D-mannose + G00006 <=> Dolichyl phosphate + G10595 (R06258, EC 2.4.1.258). Catalysed by alpha-1,3-mannosyltransferase: CBG_20997.
Step 9: (GlcNAc)2 (Man)6 (PP-Dol)1 => (GlcNAc)2 (Man)7 (PP-Dol)1. Dolichyl phosphate D-mannose + G10595 <=> Dolichyl phosphate + G10596 (R06259, EC 2.4.1.259). Catalysed by alpha-1,2-mannosyltransferase: CBG_03061, CBG_25573.
Step 10: (GlcNAc)2 (Man)7 (PP-Dol)1 => (GlcNAc)2 (Man)8 (PP-Dol)1. Dolichyl phosphate D-mannose + G10596 <=> Dolichyl phosphate + G10597 (R06260, EC 2.4.1.260). Catalysed by alpha-1,6-mannosyltransferase: CBG_11382.
Step 11: (GlcNAc)2 (Man)8 (PP-Dol)1 => (GlcNAc)2 (Man)9 (PP-Dol)1. Dolichyl phosphate D-mannose + G10597 <=> Dolichyl phosphate + G00007 (R06261, EC 2.4.1.261). Catalysed by alpha-1,2-mannosyltransferase: CBG_03061, CBG_25573.
Step 12: From the substrate of step 1: Dolichyl phosphate => Dolichyl beta-D-glucosyl phosphate. Reaction R01005. No gene is listed for this step.
Step 13: Dolichyl beta-D-glucosyl phosphate + (GlcNAc)2 (Man)9 (PP-Dol)1 => (Glc)1 (GlcNAc)2 (Man)9 (PP-Dol)1. Dolichyl D-glucosyl phosphate + G00007 <=> Dolichyl phosphate + G10598 (R06262, EC 2.4.1.267). Catalysed by alpha-1,3-glucosyltransferase: CBG_13345.
Step 14: (Glc)1 (GlcNAc)2 (Man)9 (PP-Dol)1 => (Glc)2 (GlcNAc)2 (Man)9 (PP-Dol)1. Dolichyl D-glucosyl phosphate + G10598 <=> Dolichyl phosphate + G10599 (R06263, EC 2.4.1.265). Catalysed by alpha-1,3-glucosyltransferase: CBG_00995.
Step 15: (Glc)2 (GlcNAc)2 (Man)9 (PP-Dol)1 => (Glc)3 (GlcNAc)2 (Man)9 (PP-Dol)1. Dolichyl D-glucosyl phosphate + G10599 <=> Dolichyl phosphate + G00008 (R06264, EC 2.4.1.256). Catalysed by alpha-1,2-glucosyltransferase: Cbr-tag-179 (CBG_03825).

Reaction sequence 3 (genes listed for only part of it)
Step 1: (GlcNAc)3 (Man)5 (Asn)1 => (GlcNAc)3 (Man)3 (Asn)1. G00013 + 2 H2O <=> G00014 + 2 alpha-D-Mannose (R05984, EC 3.2.1.114). Catalysed by alpha-mannosidase II: Cbr-aman-2 (CBG_23330).
Step 2: (GlcNAc)3 (Man)3 (Asn)1 => (GlcNAc)4 (Man)3 (Asn)1. UDP-N-acetyl-D-glucosamine + G00014 <=> UDP + G00015 (R05985, EC 2.4.1.143). Catalysed by alpha-1,6-mannosyl-glycoprotein beta-1,2-N-acetylglucosaminyltransferase: Cbr-gly-20 (CBG_23158).
Step 3: (GlcNAc)4 (Man)3 (Asn)1 => (GlcNAc)5 (Man)3 (Asn)1. Reaction R05986. No gene is listed for this step.
Step 4: From the product of step 2: (GlcNAc)4 (Man)3 (Asn)1 => (GlcNAc)5 (Man)3 (Asn)1. Reaction R05987. No gene is listed for this step.
Step 5: (GlcNAc)5 (Man)3 (Asn)1 => (GlcNAc)6 (Man)3 (Asn)1. UDP-N-acetyl-D-glucosamine + G00020 <=> UDP + G00021 (R05991, EC 2.4.1.155). Catalysed by alpha-1,3(6)-mannosylglycoprotein beta-1,6-N-acetyl-glucosaminyltransferase: Cbr-gly-2 (CBG_12645).
Step 6: (GlcNAc)6 (Man)3 (Asn)1 => (GlcNAc)7 (Man)3 (Asn)1. Reaction R05992. No gene is listed for this step.
Step 7: From the product of step 2: (GlcNAc)4 (Man)3 (Asn)1 => Core fucose. GDP-L-fucose + G00015 <=> GDP + Core fucose (R05988, EC 2.4.1.68). Catalysed by glycoprotein 6-alpha-L-fucosyltransferase: Cbr-fut-8 (CBG_09273).
Step 8: Core fucose => (Gal)2 (GlcNAc)4 (LFuc)1 (Man)3 (Asn)1. 2 UDP-D-galactose + Core fucose <=> 2 UDP + G00017 (R05989, EC 2.4.1.38). Catalysed by beta-1,4-galactosyltransferase 3: Cbr-bre-4 (CBG_22165).
Step 9: (Gal)2 (GlcNAc)4 (LFuc)1 (Man)3 (Asn)1 => DS 3. Reaction R05990. No gene is listed for this step.

Further reactions
(Glc)3 (GlcNAc)2 (Man)9 (PP-Dol)1 + Protein asparagine => Dolichyl diphosphate + (Glc)3 (GlcNAc)2 (Man)9 (Asn)1. Protein asparagine + G00008 <=> Dolichyl diphosphate + G00009 (R05976, EC 2.4.99.18). Catalysed by dolichyl-diphosphooligosaccharide---protein glycosyltransferase: CBG_17485; dolichyl-diphosphooligosaccharide---protein glycosyltransferase subunit 1 (ribophorin I): CBG_05717; dolichyl-diphosphooligosaccharide---protein glycosyltransferase subunit DAD1/OST2: Cbr-dad-1 (CBG_12659); dolichyl-diphosphooligosaccharide---protein glycosyltransferase subunit DDOST/WBP1: Cbr-ostb-1 (CBG_03302); dolichyl-diphosphooligosaccharide---protein glycosyltransferase subunit MAGT1/TUSC3: CBG_00031; transmembrane protein 258: CBG_19073.
Dolichol => Dolichyl phosphate. CTP + Dolichol <=> CDP + Dolichyl phosphate (R01018, EC 2.7.1.108). Catalysed by dolichol kinase: CBG_13324.
GDP-mannose + Dolichyl phosphate => Dolichyl phosphate D-mannose. GDP-mannose + Dolichyl phosphate <=> GDP + Dolichyl phosphate D-mannose (R01009, EC 2.4.1.83). Catalysed by dolichol-phosphate mannosyltransferase: Cbr-dpm-1 (CBG_13497); dolichol-phosphate mannosyltransferase subunit 3: Cbr-dpm-3 (CBG_03325).
(GlcNAc)2 (Man)5 (Asn)1 => (GlcNAc)3 (Man)5 (Asn)1. UDP-N-acetyl-D-glucosamine + G00012 <=> UDP + G00013 (R05983, EC 2.4.1.101). Catalysed by alpha-1,3-mannosyl-glycoprotein beta-1,2-N-acetylglucosaminyltransferase: Cbr-gly-14 (CBG_09783), Cbr-gly-13 (CBG_16168), Cbr-gly-12 (CBG_16700).
Polyprenol => Dolichol. Dolichol + NADP+ <=> Polyprenol + NADPH + H+ (R12299, EC 1.3.1.94). Catalysed by 3-oxo-5-alpha-steroid 4-dehydrogenase 3 / polyprenol reductase: CBG_09584.
ditrans,polycis-Polyprenal => Dolichal. Dolichal + NADP+ <=> ditrans,polycis-Polyprenal + NADPH + H+ (R13444, EC 1.3.1.94). Catalysed by 3-oxo-5-alpha-steroid 4-dehydrogenase 3 / polyprenol reductase: CBG_09584.

Interactions and regulation (reference wiring, genes placed by orthology)
Key: -> activation, -| inhibition, => induced expression, =| repressed expression, --- binding, -+- dissociation, ..> indirect effect, -/- lost interaction, ... state change.
CBG_14624 [MAN1B] is linked to CBG_11884 [MAN1A_C]/CBG_21758 [MAN1A_C]/CBG_23347 [MAN1A_C] (relation type not given)
CBG_11884 [MAN1A_C]/CBG_21758 [MAN1A_C]/CBG_23347 [MAN1A_C] is linked to Cbr-gly-14/Cbr-gly-13/Cbr-gly-12 (relation type not given)

The pathway described above: N-Glycan biosynthesis - Caenorhabditis briggsae (nematode)
KEGG pathway cbr00510
Class: Metabolism > Glycan biosynthesis and metabolism

Modules complete in this genome
N-glycan precursor trimming (M00073)
